# Mannose type O-glycan biosynthesis - Lingula anatina
KEGG pathway lak00515
Organism: Lingula anatina (Eukaryotes > Animals > other Protostomes > Brachiopoda)
The steps and any description are KEGG's general ones. This genome's genes are matched to them by orthology.
Class: Metabolism > Glycan biosynthesis and metabolism

[O-glycan biosynthesis, mannose type (core M3) (module M00872, partly present)]
1. Dolichyl phosphate D-mannose + [Protein]-L-serine => (Man)1 (Ser/Thr)1. Dolichyl phosphate D-mannose + [Protein]-L-serine <=> Dolichyl phosphate + G13027 (R07620, EC 2.4.1.109). Catalysed by dolichyl-phosphate-mannose-protein mannosyltransferase: 106171919, 106180766.
2. (Man)1 (Ser/Thr)1 => (GlcNAc)1 (Man)1 (Ser/Thr)1. UDP-N-acetyl-D-glucosamine + G13027 <=> UDP + G13087 (R11407, EC 2.4.1.312). Catalysed by protein O-mannose beta-1,4-N-acetylglucosaminyltransferase: 106153956.
3. (GlcNAc)1 (Man)1 (Ser/Thr)1 => O-mannose core M3. Reaction R12292. No gene is listed for this step.
4. O-mannose core M3 => Phospho-core M3. O-mannose core M3 + ATP <=> Phospho-core M3 + ADP (R12293, EC 2.7.1.183). Catalysed by glycoprotein-mannosyl O6-kinase: LOC106159752 (106159752), 106164523.
5. New starting compound: CTP + D-Ribitol 5-phosphate => CDP-ribitol. CTP + D-Ribitol 5-phosphate <=> Diphosphate + CDP-ribitol (R02921, EC 2.7.7.40). Catalysed by D-ribitol-5-phosphate cytidylyltransferase: 106159193.
6. CDP-ribitol + Phospho-core M3 => (GalNAc)1 (GlcNAc)1 (Man)1 (Rib-ol)1 (P)2 (Ser/Thr)1. Phospho-core M3 + CDP-ribitol <=> G13093 + CMP (R12294, EC 2.7.8.-). Catalysed by fukutin: 106156758.
7. (GalNAc)1 (GlcNAc)1 (Man)1 (Rib-ol)1 (P)2 (Ser/Thr)1 => (GalNAc)1 (GlcNAc)1 (Man)1 (Rib-ol)2 (P)3 (Ser/Thr)1. G13093 + CDP-ribitol <=> G13094 + CMP (R12295, EC 2.7.8.-). Catalysed by fukutin-related protein: 106167318.
8. (GalNAc)1 (GlcNAc)1 (Man)1 (Rib-ol)2 (P)3 (Ser/Thr)1 => (GalNAc)1 (GlcNAc)1 (Man)1 (Rib-ol)2 (Xyl)1 (P)3 (Ser/Thr)1. UDP-D-xylose + G13094 <=> UDP + G13095 (R12244, EC 2.4.2.61). Catalysed by alpha-dystroglycan beta1,4-xylosyltransferase: 106150449, 106167194.
9. (GalNAc)1 (GlcNAc)1 (Man)1 (Rib-ol)2 (Xyl)1 (P)3 (Ser/Thr)1 => (GalNAc)1 (GlcA)1 (GlcNAc)1 (Man)1 (Rib-ol)2 (Xyl)1 (P)3 (Ser/Thr)1. G13095 + UDP-D-glucuronate <=> G13096 + UDP (R12296, EC 2.4.1.-). Catalysed by beta-1,4-glucuronyltransferase 1: 106155404.
10. (GalNAc)1 (GlcA)1 (GlcNAc)1 (Man)1 (Rib-ol)2 (Xyl)1 (P)3 (Ser/Thr)1 => (GalNAc)1 (GlcA)1 (GlcNAc)1 (Man)1 (Rib-ol)2 (Xyl)2 (P)3 (Ser/Thr)1. G13096 + UDP-D-xylose <=> G13097 + UDP (R12297, EC 2.4.2.-). Catalysed by glycosyltransferase-like protein LARGE: 106163114, 106177422.
11. (GalNAc)1 (GlcA)1 (GlcNAc)1 (Man)1 (Rib-ol)2 (Xyl)2 (P)3 (Ser/Thr)1 => (GalNAc)1 (GlcA)2 (GlcNAc)1 (Man)1 (Rib-ol)2 (Xyl)2 (P)3 (Ser/Thr)1. G13097 + UDP-D-glucuronate <=> G13098 + UDP (R12298, EC 2.4.1.-). Catalysed by glycosyltransferase-like protein LARGE: 106163114, 106177422.

[Further reactions]
  (Man)1 (Ser/Thr)1 => (GlcNAc)1 (Man)1 (Ser/Thr)1. UDP-N-acetyl-D-glucosamine + G13027 <=> UDP + G13026 (R07619, EC 2.4.1.-). Catalysed by beta-1,2-N-acetylglucosaminyltransferase: 106169878, 106169900.

[Other genes on the map]
  106153491: beta-1,4-N-acetylgalactosaminyltransferase bre-4 isoform X1 [K07967; EC 2.4.1.22, 2.4.1.90, 2.4.1.38, 2.4.1.-]
  106159675: beta-1,4-galactosyltransferase 4 [K07967; EC 2.4.1.22, 2.4.1.90, 2.4.1.38, 2.4.1.-]
  106164999: beta-1,4-galactosyltransferase 2-like isoform X1 [K07967; EC 2.4.1.22, 2.4.1.90, 2.4.1.38, 2.4.1.-]
  106177178: beta-1,4-galactosyltransferase 4 [K07967; EC 2.4.1.22, 2.4.1.90, 2.4.1.38, 2.4.1.-]
  106162440: carbohydrate sulfotransferase 10 isoform X1 [K09674; EC 2.8.2.-]
